Transport, Outer Membrane Porin in Sediminimonas qiaohouensis DSM 21189
Subsystem of EMBL GEMs Sediminimonas qiaohouensis DSM 21189, a genome-scale metabolic model of Sediminimonas qiaohouensis DSM 21189. It holds 64 reactions and 3 genes.
The model file names no subsystems; reactions are grouped by the subsystem or pathway that their identifiers have in BiGG, VMH, KEGG or MetaCyc, so a group may be only a fragment of its pathway.

- 2',3'-Cyclic AMP [extracellular space] ⇌ 2',3'-Cyclic AMP [periplasm]. 23cAMP transport via diffusion (extracellular to periplasm), no gene assigned.
- 2',3'-Cyclic CMP [extracellular space] ⇌ 2',3'-Cyclic CMP [periplasm]. 23cCMP transport via diffusion (extracellular to periplasm), no gene assigned.
- 2',3'-Cyclic GMP [extracellular space] ⇌ 2',3'-Cyclic GMP [periplasm]. 23cGMP transport via diffusion (extracellular to periplasm), no gene assigned.
- 2',3'-Cyclic UMP [extracellular space] ⇌ 2',3'-Cyclic UMP [periplasm]. 23cUMP transport via diffusion (extracellular to periplasm), no gene assigned.
- L-alanine-D-glutamate-meso-2,6-diaminoheptanedioate [extracellular space] ⇌ L-alanine-D-glutamate-meso-2,6-diaminoheptanedioate [periplasm]. LalaDgluMdap (tripeptide) transport via diffusion (extracellular to periplasm), no gene assigned.
- L-alanine-D-glutamate-meso-2,6-diaminoheptanedioate-D-alanine [extracellular space] ⇌ L-alanine-D-glutamate-meso-2,6-diaminoheptanedioate-D-alanine [periplasm]. LalaDgluMdapDala (pentapeptide) transport via diffusion (extracellular to periplasm), no gene assigned.
- Acetate [extracellular space] ⇌ Acetate [periplasm]. Acetate transport via diffusion (extracellular to periplasm), encoded by WP_026756933.1 or WP_084627475.1.
- Agmatine [extracellular space] ⇌ Agmatine [periplasm]. Agmatine transport via diffusion (extracellular to periplasm), no gene assigned.
- N-Acetyl-D-glucosamine(anhydrous)N-Acetylmuramic acid [extracellular space] ⇌ N-Acetyl-D-glucosamine(anhydrous)N-Acetylmuramic acid [periplasm]. GlcNAc-anhMurNAc transport via diffusion (extracellular to periplasm), no gene assigned.
- L-Aspartate [extracellular space] ⇌ L-Aspartate [periplasm]. L-aspartate transport via diffusion (extracellular to periplasm), no gene assigned.
- Butyrate (n-C4:0) [extracellular space] ⇌ Butyrate (n-C4:0) [periplasm]. Butyrate transport via diffusion (extracellular to periplasm), encoded by WP_026756933.1 or WP_084627475.1.
- Calcium [extracellular space] ⇌ Calcium [periplasm]. Calcium (Ca+2) transport via diffusion (extracellular to periplasm) (EC 3.6.3.8), encoded by WP_026756933.1 or WP_084627475.1.
- Cadmium [extracellular space] ⇌ Cadmium [periplasm]. Cadmium (Cd+2) transport via diffusion (extracellular to periplasm), encoded by WP_026756933.1 or WP_084627475.1.
- Cys-Gly [extracellular space] ⇌ Cys-Gly [periplasm]. L-Cysteinylglycine transport via diffusion (extracellular to periplasm), no gene assigned.
- Chloride [extracellular space] ⇌ Chloride [periplasm]. Chloride (Cl-1) transport via diffusion (extracellular to periplasm), encoded by WP_026756933.1 or WP_084627475.1.
- CO2 [extracellular space] ⇌ CO2 [periplasm]. CO2 transport via diffusion (extracellular to periplasm), encoded by WP_026756933.1 or WP_084627475.1.
- Co2+ [extracellular space] ⇌ Co2+ [periplasm]. Cobalt (Co+2) transport via diffusion (extracellular to periplasm), encoded by WP_026756933.1 or WP_084627475.1.
- Cu2+ [extracellular space] ⇌ Cu2+ [periplasm]. Copper (Cu+2) transport via diffusion (extracellular to periplasm), encoded by WP_026756933.1 or WP_084627475.1.
- Cu+ [extracellular space] ⇌ Cu+ [periplasm]. Copper (Cu+1) transport via diffusion (extracellular to periplasm), encoded by WP_026756933.1 or WP_084627475.1.
- D-Alanine [extracellular space] ⇌ D-Alanine [periplasm]. D-Alanine transport via diffusion (extracellular to periplasm), no gene assigned.
- Decanoate (n-C10:0) [extracellular space] ⇌ Decanoate (n-C10:0) [periplasm]. Decanoate transport via diffusion (extracellular to periplasm), no gene assigned.
- Ethanol [extracellular space] ⇌ Ethanol [periplasm]. Ethanol transport via diffusion (extracellular to periplasm), encoded by WP_026756933.1 or WP_084627475.1.
- Fe2+ [extracellular space] ⇌ Fe2+ [periplasm]. Iron (II) transport via diffusion (extracellular to periplasm), encoded by WP_026756933.1 or WP_084627475.1.
- Fe3+ [extracellular space] ⇌ Fe3+ [periplasm]. Iron (III) transport via diffusion (extracellular to periplasm), encoded by WP_026756933.1 or WP_084627475.1.
- Formate [extracellular space] ⇌ Formate [periplasm]. Formate transport via diffusion (extracellular to periplasm), encoded by WP_026756933.1 or WP_084627475.1.
- Sn-Glycero-3-phosphocholine [extracellular space] ⇌ Sn-Glycero-3-phosphocholine [periplasm]. Glycero-3-phosphocholine transport via diffusion (extracellular to periplasm), no gene assigned.
- D-Gluconate [extracellular space] ⇌ D-Gluconate [periplasm]. D-gluconate transport via diffusion (extracellular to periplasm), no gene assigned.
- D-Glucose [extracellular space] ⇌ D-Glucose [periplasm]. Glucose transport via diffusion (extracellular to periplasm), no gene assigned.
- D-Glucuronate [extracellular space] ⇌ D-Glucuronate [periplasm]. D-glucuronat transport via diffusion (extracellular to periplasm), encoded by WP_026756933.1 or WP_084627475.1.
- L-Glutamine [extracellular space] ⇌ L-Glutamine [periplasm]. L-glutamine transport via diffusion (extracellular to periplasm), no gene assigned.
- Glycine betaine [extracellular space] ⇌ Glycine betaine [periplasm]. Glycine betaine transport via diffusion (extracellular to periplasm), no gene assigned.
- Glycerol 2-phosphate [extracellular space] ⇌ Glycerol 2-phosphate [periplasm]. Glycerol-2-phosphate transport via diffusion (extracellular to periplasm), no gene assigned.
- Glycerol [extracellular space] ⇌ Glycerol [periplasm]. Glycerol transport via diffusion (extracellular to periplasm), encoded by WP_026756933.1 or WP_084627475.1.
- Glycine [extracellular space] ⇌ Glycine [periplasm]. Glycine transport via diffusion (extracellular to periplasm), no gene assigned.
- Guanosine [extracellular space] ⇌ Guanosine [periplasm]. Guanosine transport via diffusion (extracellular to periplasm), no gene assigned.
- H2O [extracellular space] ⇌ H2O [periplasm]. H2O transport via diffusion (extracellular to periplasm), encoded by WP_026756392.1 or WP_026756933.1 or WP_084627475.1 (can also be spontaneous).
- H2 [extracellular space] ⇌ H2 [periplasm]. Hydrogen transport via diffusion (extracellular to periplasm), encoded by WP_026756933.1 or WP_084627475.1.
- L-Histidine [extracellular space] ⇌ L-Histidine [periplasm]. L-histidine transport via diffusion (extracellular to periplasm), no gene assigned.
- H+ [extracellular space] ⇌ H+ [periplasm]. Proton transport via diffusion (extracellular to periplasm), encoded by WP_026756933.1 or WP_084627475.1.
- Hypoxanthine [extracellular space] ⇌ Hypoxanthine [periplasm]. Hypoxanthine transport via diffusion (extracellular to periplasm), encoded by WP_026756933.1 or WP_084627475.1.
- L-Isoleucine [extracellular space] ⇌ L-Isoleucine [periplasm]. L-isoleucine transport via diffusion (extracellular to periplasm), encoded by WP_026756933.1 or WP_084627475.1.
- Potassium [extracellular space] ⇌ Potassium [periplasm]. Potassium transport via diffusion (extracellular to periplasm), encoded by WP_026756933.1 or WP_084627475.1.
- L-Leucine [extracellular space] ⇌ L-Leucine [periplasm]. L-leucine transport via diffusion (extracellular to periplasm), encoded by WP_026756933.1 or WP_084627475.1.
- L-Lysine [extracellular space] ⇌ L-Lysine [periplasm]. L-lysine transport via diffusion (extracellular to periplasm), encoded by WP_026756933.1 or WP_084627475.1.
- Methanol [extracellular space] ⇌ Methanol [periplasm]. Methanol transport via diffusion (extracellular to periplasm), encoded by WP_026756933.1 or WP_084627475.1.
- L-Methionine [extracellular space] ⇌ L-Methionine [periplasm]. L-methionine transport via diffusion (extracellular to periplasm), no gene assigned.
- Magnesium [extracellular space] ⇌ Magnesium [periplasm]. Magnesium (Mg+2) transport via diffusion (extracellular to periplasm), encoded by WP_026756933.1 or WP_084627475.1.
- Molybdate [extracellular space] ⇌ Molybdate [periplasm]. Molybdate transport via diffusion (extracellular to periplasm), encoded by WP_026756933.1 or WP_084627475.1.
- Sodium [extracellular space] ⇌ Sodium [periplasm]. Sodium transport via diffusion (extracellular to periplasm), encoded by WP_026756933.1 or WP_084627475.1.
- Ammonium [extracellular space] ⇌ Ammonium [periplasm]. Ammonia transport via diffusion (extracellular to periplasm), encoded by WP_026756933.1 or WP_084627475.1 (can also be spontaneous).
- Nickel [extracellular space] ⇌ Nickel [periplasm]. Nickel transport via diffusion (extracellular to periplasm), encoded by WP_026756933.1 or WP_084627475.1.
- Nitrite [extracellular space] ⇌ Nitrite [periplasm]. Nitrite transport via diffusion (extracellular to periplasm), encoded by WP_026756933.1 or WP_084627475.1.
- Nitrate [extracellular space] ⇌ Nitrate [periplasm]. Nitrate transport via diffusion (extracellular to periplasm), encoded by WP_026756933.1 or WP_084627475.1.
- Octanoate (n-C8:0) [extracellular space] ⇌ Octanoate (n-C8:0) [periplasm]. Octanoate transport via diffusion (extracellular to periplasm), no gene assigned.
- Phosphate [extracellular space] ⇌ Phosphate [periplasm]. Phosphate transport via diffusion (extracellular to periplasm), encoded by WP_026756933.1 or WP_084627475.1.
- Propionate (n-C3:0) [extracellular space] ⇌ Propionate (n-C3:0) [periplasm]. Propionate transport via diffusion, encoded by WP_026756933.1 or WP_084627475.1.
- L-Prolinylglycine [extracellular space] ⇌ L-Prolinylglycine [periplasm]. L-Prolinylglycine transport via diffusion (extracellular to periplasm), no gene assigned.
- Pyruvate [extracellular space] ⇌ Pyruvate [periplasm]. Pyruvate transport via diffusion (extracellular to periplasm), encoded by WP_026756933.1 or WP_084627475.1.
- D-Ribose [extracellular space] ⇌ D-Ribose [periplasm]. Ribose transport via diffusion (extracellular to periplasm), no gene assigned.
- L-Serine [extracellular space] ⇌ L-Serine [periplasm]. L-serine transport via diffusion (extracellular to periplasm), no gene assigned.
- Sulfate [extracellular space] ⇌ Sulfate [periplasm]. Sulfate transport via diffusion (extracellular to periplasm), encoded by WP_026756933.1 or WP_084627475.1.
- Taurine [extracellular space] ⇌ Taurine [periplasm]. Taurine transport via diffusion (extracellular to periplasm), encoded by WP_026756933.1 or WP_084627475.1.
- L-Valine [extracellular space] ⇌ L-Valine [periplasm]. L-valine transport via diffusion (extracellular to periplasm), encoded by WP_026756933.1 or WP_084627475.1.
- Zinc [extracellular space] ⇌ Zinc [periplasm]. Zinc (Zn+2) transport via diffusion (extracellular to periplasm), encoded by WP_026756933.1 or WP_084627475.1.

Genes: WP_026756933.1, WP_084627475.1, WP_026756392.1